# Nitrogen metabolism - Aquirufa nivalisilvae
KEGG pathway psez00910
Organism: Aquirufa nivalisilvae (Prokaryotes > Bacteria > Bacteroidota > Aquirufa)
The steps and any description are KEGG's general ones. This genome's genes are matched to them by orthology.
Class: Metabolism > Energy metabolism

Assimilatory nitrate reduction, nitrate => ammonia (module M00531, partly present)
Step 1: Nitrate => Nitrite. Nitrite + H2O + 2 Oxidized ferredoxin <=> Nitrate + 2 Reduced ferredoxin (R00791, EC 1.7.7.2). Catalysed by ferredoxin-nitrate reductase: nasA (HME7025_00807).
Step 2: Nitrite => Ammonia. Ammonia + 3 NAD+ + 2 H2O <=> Nitrite + 3 NADH + 3 H+ (R00787, EC 1.7.1.15). Catalysed by nitrite reductase (NADH) large subunit: nirB (HME7025_00803); nitrite reductase (NADH) small subunit: nirD (HME7025_00804).

Further reactions
Nitrous oxide => Nitrogen. Nitrogen + 2 Ferricytochrome c + H2O <=> Nitrous oxide + 2 Ferrocytochrome c + 2 H+ (R02804, EC 1.7.2.4). Catalysed by nitrous-oxide reductase: nosZ (HME7025_01808).
Ammonia => L-Glutamine. ATP + L-Glutamate + Ammonia <=> ADP + Orthophosphate + L-Glutamine (R00253, EC 6.3.1.2). Catalysed by glutamine synthetase: glnA (HME7025_01512), HME7025_01513, HME7025_01873.
L-Glutamate <=> Ammonia. L-Glutamate + NADP+ + H2O <=> 2-Oxoglutarate + Ammonia + NADPH + H+ (R00248, EC 1.4.1.13). Catalysed by glutamate synthase (NADPH) large chain: gltB (HME7025_01401); glutamate synthase (NADPH) small chain: gltD (HME7025_01402).
L-Glutamine => L-Glutamate. 2 L-Glutamate + NADP+ <=> L-Glutamine + 2-Oxoglutarate + NADPH + H+ (R00114, EC 1.4.1.13). Catalysed by glutamate synthase (NADPH) large chain: gltB; glutamate synthase (NADPH) small chain: gltD.
CO2 => HCO3-. HCO3- + H+ <=> CO2 + H2O (R10092, EC 4.2.1.1). Catalysed by carbonic anhydrase: HME7025_02378.

Other genes on the map
HME7025_00806: High-affinity nitrate transporter [K02575]
